Pathway: Bacterial invasion of epithelial cells - Tremella mesenterica
KEGG pathway tms05100
Organism: Tremella mesenterica (Eukaryotes > Fungi > Basidiomycetes > Tremellomycetes)
The steps and any description are KEGG's general ones. This genome's genes are matched to them by orthology.
Class: Human Diseases > Infectious disease: bacterial

[Interactions and regulation (reference wiring, genes placed by orthology)]
  TREMEDRAFT_39272 [CDC42] activates TREMEDRAFT_72246 [WASL].
  TREMEDRAFT_72246 [WASL] activates TREMEDRAFT_24614 [ACTR2] group (TREMEDRAFT_24614 [ACTR2], TREMEDRAFT_68010 [ARPC5], TREMEDRAFT_60803 [ARPC4], TREMEDRAFT_67573 [ARPC3], TREMEDRAFT_57929 [ARPC1A_B], TREMEDRAFT_72213 [ARPC2]).

[Genes]
  TREMEDRAFT_39272: hypothetical protein [K04393]
  TREMEDRAFT_35867: hypothetical protein [K04392]
  TREMEDRAFT_36812: hypothetical protein [K04392]
  TREMEDRAFT_72246: hypothetical protein [K23612]
  TREMEDRAFT_24614: hypothetical protein [K17260]
  TREMEDRAFT_57929: hypothetical protein [K05757]
  TREMEDRAFT_72213: hypothetical protein [K05758]
  TREMEDRAFT_67573: hypothetical protein [K05756]
  TREMEDRAFT_60803: hypothetical protein [K05755]
  TREMEDRAFT_68010: hypothetical protein [K05754]
  TREMEDRAFT_31981: hypothetical protein [K16938]
  TREMEDRAFT_73158: hypothetical protein [K04646]
  TREMEDRAFT_62922: hypothetical protein [K05760]
  TREMEDRAFT_64131: hypothetical protein [K13728]
  TREMEDRAFT_74853: hypothetical protein [K12366]
  TREMEDRAFT_44655: hypothetical protein [K04513]
